One subsystem of phaeogem Chrysoparadoxa australica, a genome-scale metabolic model of Chrysoparadoxa australica: 3 reactions and 15 genes.

- S-sulfinatoglutathione + H2O → glutathione + sulfite + H+ in the cytosol. RXN-16574, no gene assigned.
- S-sulfanylglutathione + sulfite + H+ → glutathione + thiosulfate in the cytosol. RXN-19040, encoded by (C_australica_Contig_1789_1_6) or (C_australica_Contig_66_4_1) or (C_australica_Contig_435_7_2) or (C_australica_Contig_53_8_1) or (C_australica_Contig_938_5_2) or (C_australica_Contig_8705_1_1 and C_australica_Contig_1852_1_1) or (C_australica_Contig_435_7_2 and C_australica_Contig_6649_1_1) or (C_australica_Contig_284_1_1) or (C_australica_Contig_53_6_1) or (C_australica_Contig_5542_1_1 and C_australica_Contig_586_14_7) or (C_australica_Contig_53_8_1 and C_australica_Contig_53_6_1).
- sulfite + dioxygen + H2O → hydrogen peroxide + sulfate in the cytosol. Sulfite:oxygen oxidoreductase, encoded by (C_australica_Contig_3_24_1) or (C_australica_Contig_97_18_3) or (C_australica_Contig_146_19_1).

Subsystem: sulfide oxidation IV (metazoa)